Clusters of the STRING functional association network
Organism: Providencia rettgeri

Mixed, incl. Helicase-associated domain, and DbpA RNA binding domain: APC12266.1, phlA, dbpA, ppiB, hrpB_2
Mixed, incl. Possible lysine decarboxylase, and Pseudouridine synthase, RsuA/RluB/E/F, catalytic domain: ycgL, rluE, nudJ, hflD, ycfD, ygdH_1, ygdH_2
Mixed, incl. Methyltransferase domain, and Methyltransferase domain 25: ydhR, phrB, proP_2, APC10754.1, cmoB, cmoA, yecN, APC11756.1, APC11757.1, cfa
Mixed, incl. Response to UV, and Major facilitator, sugar transporter-like: ydhR, phrB, proP_2, APC10754.1, cfa
tRNA wobble uridine modification, and NUDIX domain: cmoB, cmoA, yecN, APC11756.1, APC11757.1
Mixed, incl. Thioredoxin domain, and Oxidoreductase activity, acting on a sulfur group of donors, disulfide as acceptor: APC09878.1, APC10764.1, dsbD, bdbD, ykuV, APC10768.1, APC11846.1, APC11849.1, msrB, gcvR, bcp, APC13008.1, APC13009.1, lolD_2, tesA, acr1, hflK_1, ybbJ, msrA
Mixed, incl. Thioredoxin domain, and Oxidoreductase activity, acting on a sulfur group of donors, disulfide as acceptor: APC09878.1, APC10764.1, dsbD, bdbD, ykuV, APC10768.1, APC11846.1, APC11849.1, msrB, gcvR, bcp, msrA
Oxidoreductase activity, acting on a sulfur group of donors, disulfide as acceptor, and Thioredoxin domain: APC10764.1, dsbD, bdbD, ykuV, msrB, msrA
Mixed, incl. Redoxin, and HNH nucleases: APC09878.1, APC11846.1, APC11849.1, gcvR, bcp
Mixed, incl. Steroid metabolic process, and Lysophospholipase activity: APC13008.1, APC13009.1, lolD_2, tesA, acr1, hflK_1, ybbJ
Lon protease, and Helix-turn-helix XRE-family like proteins: pezA, APC10989.1, lon_2, APC13516.1, APC13517.1
Mixed, incl. Lysine biosynthesis, and Endoribonuclease L-PSP: APC09839.1, lysA, APC11907.1, tdcB, yabJ_2, alkB, APC11912.1, rlmA, ycdX, APC12113.1, dapE_1, APC12115.1, APC13091.1, APC13092.1, ddh, APC13095.1, yabJ_3, ant1, mdlC, yjjL, APC13284.1, dapE_2, APC13286.1, APC13287.1, APC13722.1, APC13723.1, ridA, APC13828.1, APC13829.1, APC13830.1, xerC_2, APC13834.1, dapF, APC13836.1
Mixed, incl. Lysine biosynthesis, and DNA integration: lysA, rlmA, ycdX, APC12113.1, dapE_1, APC12115.1, APC13091.1, APC13092.1, ddh, APC13095.1, yjjL, APC13284.1, dapE_2, APC13286.1, APC13287.1, APC13828.1, APC13829.1, APC13830.1, xerC_2, APC13834.1, dapF, APC13836.1
Mixed, incl. Lysine biosynthesis, and DNA integration: lysA, APC13091.1, APC13092.1, ddh, APC13095.1, APC13828.1, APC13829.1, APC13830.1, xerC_2, APC13834.1, dapF, APC13836.1
Lysine biosynthesis, and DNA integration: lysA, ddh, xerC_2, APC13834.1, dapF, APC13836.1
Mixed, incl. Succinyl-diaminopimelate desuccinylase activity, and YheO-like: APC12113.1, dapE_1, APC12115.1, yjjL, APC13284.1, dapE_2, APC13286.1, APC13287.1
Mixed, incl. Endoribonuclease L-PSP, and YheO-like PAS domain: APC09839.1, APC11907.1, tdcB, yabJ_2, alkB, APC11912.1, yabJ_3, ant1, mdlC, APC13722.1, APC13723.1, ridA
Mixed, incl. GTP binding domain, and Pseudouridine synthase, RluC/RluD: rsmG, mnmG, engB, ppiA, rluD, rlpA, rlmH, rsfS, rluC, yjgA, obgE, rlmB_2, mnmE
Mixed, incl. YheO-like PAS domain, and L-threonine ammonia-lyase activity: APC09839.1, APC11907.1, tdcB, yabJ_2, alkB, APC11912.1
Mixed, incl. rRNA (guanine) methyltransferase activity, and GTP binding domain: rsmG, mnmG, engB, ppiA, rluC, rlmB_2, mnmE
Flagellar assembly, and Taxis: trg_1, fliZ, flhD, flhC, motA, motB, cheA, cheW, tsr_1, tap, cheR, cheB, cheY, cheZ, flhB, flhA, APC11162.1, flgM, flgA, flgB, flgC, flgD, flgE, flgF, flgG, flgH, flgI, flgJ, flgK, flgL, fliR, fliQ_3, fliP_3, fliO, fliN, fliM, APC11189.1, fliK, fliJ, fliI, fliH, fliG, fliF, fliE, fliT, fliS, fliD, fliC1, fliA, tsr_2, trg_2, slmA
Flagellar assembly, and Taxis: trg_1, motA, motB, cheA, cheW, tsr_1, tap, cheR, cheB, cheY, cheZ, flhB, flhA, APC11162.1, flgM, flgA, flgB, flgC, flgD, flgE, flgF, flgG, flgH, flgI, flgJ, flgK, flgL, fliR, fliQ_3, fliP_3, fliO, fliN, fliM, APC11189.1, fliK, fliJ, fliI, fliH, fliG, fliF, fliE, fliS, fliD, fliC1, fliA, tsr_2, trg_2
Flagellar assembly: motA, motB, flhB, flhA, flgA, flgB, flgC, flgD, flgE, flgF, flgG, flgH, flgI, flgJ, flgK, flgL, fliR, fliQ_3, fliP_3, fliO, fliN, fliM, APC11189.1, fliK, fliJ, fliI, fliH, fliG, fliF, fliE, fliS, fliD, fliC1
Bacterial flagellum, and Bacterial flagellin N-terminal helical region: flgA, flgB, flgC, flgD, flgE, flgF, flgG, flgH, flgI, flgJ, flgK, flgL, fliE, fliS, fliD, fliC1
Flagella basal body rod protein, and Bacterial-type flagellum basal body, distal rod: flgB, flgC, flgD, flgE, flgF, flgG, flgH, flgI, flgK, flgL
Flagella basal body rod protein: flgB, flgC, flgD, flgF, flgG
Bacterial-type flagellum: fliR, fliQ_3, fliP_3, fliO, fliN, fliM, APC11189.1, fliK, fliJ, fliI, fliH, fliG, fliF
Flagellar rotation, and Bacterial export protein family 3: fliR, fliQ_3, fliP_3, fliN, fliM, fliG
Cytoskeletal motor activity, and T3SS EscN ATPase, C-terminal: fliK, fliJ, fliI, fliH, fliF
Bacterial chemotaxis: cheA, cheW, tsr_1, tap, cheR, cheB, cheY, cheZ, tsr_2, trg_2
CheW-like domain, and Tar ligand binding domain homologue: cheA, cheW, tap, cheR, cheB
Phosphorelay signal transduction system: nreC, arcB_1, ompR, envZ_1, envZ_2, glnG, glnL, narL_1, narX_1, degU_1, fixL, arcA, phoB, phoR, yfgF, uvrY, rssB_1, degU_2, phoP, phoQ, rssB_2, rssA, rcsD, rcsB, rcsC, qseC_1, tctD, APC12374.1, APC12375.1, APC12376.1, qseF, qseE, uhpA, liaS, fixJ, nlpE, aer, arcB_2, rpoN, narX_2, narL_2, qseC_2, qseB, yycF, cpxA
Phosphorelay signal transduction system: nreC, arcB_1, ompR, envZ_1, envZ_2, glnG, glnL, narL_1, narX_1, degU_1, fixL, arcA, phoB, phoR, yfgF, uvrY, rssB_1, degU_2, phoP, phoQ, rssB_2, rssA, rcsD, rcsB, rcsC, qseF, qseE, uhpA, liaS, fixJ, nlpE, aer, arcB_2, rpoN, narX_2, narL_2, qseC_2, qseB, yycF, cpxA
Phosphorelay signal transduction system: arcB_1, ompR, envZ_1, envZ_2, glnG, glnL, fixL, arcA, phoB, phoR, yfgF, rssB_1, phoP, phoQ, rssB_2, rssA, rcsD, rcsC, qseF, qseE, nlpE, aer, arcB_2, rpoN, qseC_2, qseB, yycF, cpxA
Two-component regulatory system, and Histidine kinase-like ATPases: arcB_1, ompR, envZ_1, envZ_2, fixL, arcA, phoB, phoR, yfgF, rssB_1, phoP, phoQ, rssB_2, rssA, rcsD, rcsC, nlpE, aer, arcB_2, qseC_2, qseB, yycF, cpxA
His Kinase A (phosphoacceptor) domain, and OmpR/PhoB-type DNA-binding domain: arcB_1, fixL, arcA, phoB, phoR, yfgF, rssB_1, phoP, phoQ, rssB_2, rssA, rcsD, rcsC, aer, arcB_2, qseC_2, qseB
Mixed, incl. Motif C-terminal to PAS motifs (likely to contribute to PAS structural domain), and Hpt domain: arcB_1, fixL, arcA, yfgF, rssB_1, phoP, phoQ, rcsD, rcsC, aer, arcB_2
Hpt domain, and Motif C-terminal to PAS motifs (likely to contribute to PAS structural domain): arcB_1, yfgF, rcsD, rcsC, aer
Nitrogen fixation, and DNA-binding transcription activator activity: glnG, glnL, qseF, qseE, rpoN
Helix_turn_helix, Lux Regulon, and Signal transduction histidine kinase, subgroup 3, dimerisation and phosphoacceptor domain: nreC, narL_1, narX_1, degU_1, uvrY, degU_2, rcsB, uhpA, liaS, fixJ, narX_2, narL_2
